MapMan bin: Carbohydrate metabolism > fermentation > acetic acid biosynthesis
Species: Oryza sativa ssp. indica
Database: MapMan bin assignment (PLAZA 5.0)
Identifier: 3.11.1
Parent bin: Carbohydrate metabolism > fermentation
Child terms with annotated genes: Carbohydrate metabolism > fermentation > acetic acid biosynthesis > pyruvate decarboxylase (PDC) (5); Carbohydrate metabolism > fermentation > acetic acid biosynthesis > alcohol dehydrogenase (ADH) (3)

Carbohydrate metabolism > fermentation > acetic acid biosynthesis > pyruvate decarboxylase (PDC) (5):
OsR498G0511018700.01, OsR498G0511018100.01, OsR498G0715012300.01, OsR498G0100211200.01, OsR498G0305742800.01

Carbohydrate metabolism > fermentation > acetic acid biosynthesis > alcohol dehydrogenase (ADH) (3):
OsR498G1119605800.01, OsR498G1119606600.01, OsR498G1119607600.01
